Mycolic acid biosynthesis in Rhodococcus xishaensis

Class: Lipid metabolism. Proteins placed by automatic annotation (unreviewed entries).

Member: enoyl-[acyl-carrier-protein] reductase (NADH) (EC 1.3.1.9). Genes: fabI (EGT50_06540, A0A3S3CRU6)
  a 2,3-saturated acyl-[ACP] + NAD(+) = a (2E)-enoyl-[ACP] + NADH + H(+) [RHEA:10240]
  a 2,3-saturated acyl-CoA + NAD(+) = a (2E)-enoyl-CoA + NADH + H(+) [RHEA:18177]
Other members. Genes: EGT50_03060 (A0A438B3P3)
